One subsystem of AGORA2 Streptococcus oralis ERR2221353, a genome-scale metabolic model of Streptococcus oralis ERR2221353, version 2.01: 3 reactions and 3 genes.

1. prephenate dehydrogenase, EC 1.3.1.12
   NAD+ + Prephenate → 3-(4-hydroxyphenyl)pyruvate + CO2 + NADH  (cytosol)
   Genes: ERR2221353.contigs.RAST.CDS.884

2. Tyrosine Transaminase, EC 2.6.1.1, 2.6.1.5, 2.6.1.57, 2.6.1.9
   2-Oxoglutarate + L-tyrosine ⇌ 3-(4-hydroxyphenyl)pyruvate + L-glutamate  (cytosol)
   Genes: ERR2221353.contigs.RAST.CDS.842 or ERR2221353.contigs.RAST.CDS.680

3. PrephenateNADP+ oxidoreductase(decarboxylating), EC 1.3.1.13
   NADP+ + Prephenate → 3-(4-hydroxyphenyl)pyruvate + CO2 + NADPH  (cytosol)
   Genes: ERR2221353.contigs.RAST.CDS.884

Genes: ERR2221353.contigs.RAST.CDS.884, ERR2221353.contigs.RAST.CDS.842, ERR2221353.contigs.RAST.CDS.680

Subsystem: Tyrosine metabolism